Na+-translocating Fd:NADH oxidoreductase in Ignavibacterium album JCM 16511

Genome GCF_000258405.1 (Other_Bacteria); 6 of 6 orthologous groups present.

- RnfA, Na+-translocating ferredoxin:NAD+ oxidoreductase RNF, RnfA subunit (COG4657; EC 7.2.1.2): IALB_RS01215 (WP_014559120.1, 190 aa)
- RnfB, Na+-translocating ferredoxin:NAD+ oxidoreductase RNF, RnfB subunit (COG2878; EC 7.2.1.2): IALB_RS01200 (WP_014559117.1, 284 aa)
- RnfC, Na+-translocating ferredoxin:NAD+ oxidoreductase  RNF, RnfC subunit (COG4656; EC 7.2.1.2): IALB_RS01235 (WP_014559124.1, 443 aa)
- RnfD, Na+-translocating ferredoxin:NAD+ oxidoreductase  RNF, RnfD subunit (COG4658; EC 7.2.1.2): IALB_RS01230 (WP_014559123.1, 329 aa)
- RnfE, Na+-translocating ferredoxin:NAD+ oxidoreductase  RNF, RnfE subunit (COG4660; EC 7.2.1.2): IALB_RS01220 (WP_014559121.1, 230 aa)
- RnfG, Na+-translocating ferredoxin:NAD+ oxidoreductase RNF, RnfG subunit (COG4659; EC 7.2.1.2): IALB_RS01225 (WP_014559122.1, 187 aa), IALB_RS16290 (WP_014560649.1, 175 aa)
